Peptidoglycan biosynthesis in Thermoanaerobacterium aotearoense SCUT27

Class: Cell wall biogenesis. Proteins placed by automatic annotation (unreviewed entries).

Member: D-alanine--D-alanine ligase (EC 6.3.2.4). Genes: ddl (V518_1863, W9E8B2)
  2 D-alanine + ATP = D-alanyl-D-alanine + ADP + phosphate + H(+) [RHEA:11224]
Member: UDP-N-acetylmuramate dehydrogenase (EC 1.3.1.98). Genes: murB (V518_0344, W9EIF2)
  UDP-N-acetyl-alpha-D-muramate + NADP(+) = UDP-N-acetyl-3-O-(1-carboxyvinyl)-alpha-D-glucosamine + NADPH + H(+) [RHEA:12248]
Member: glutamate racemase (EC 5.1.1.3). Genes: murI (V518_2200, W9E7V7)
  L-glutamate = D-glutamate [RHEA:12813]
Member: UDP-N-acetylmuramoyl-L-alanine--D-glutamate ligase (EC 6.3.2.9). Genes: murD (V518_1510, W9E972)
  UDP-N-acetyl-alpha-D-muramoyl-L-alanine + D-glutamate + ATP = UDP-N-acetyl-alpha-D-muramoyl-L-alanyl-D-glutamate + ADP + phosphate + H(+) [RHEA:16429]
Member: UDP-N-acetylglucosamine 1-carboxyvinyltransferase (EC 2.5.1.7). Genes: murA (V518_2637, W9E774), murA (V518_0466, W9EDY6), murA (V518_1507, W9EFC1)
  phosphoenolpyruvate + UDP-N-acetyl-alpha-D-glucosamine = UDP-N-acetyl-3-O-(1-carboxyvinyl)-alpha-D-glucosamine + phosphate [RHEA:18681]
Member: UDP-N-acetylmuramate--L-alanine ligase (EC 6.3.2.8). Genes: murC (V518_1903, W9E8D6)
  UDP-N-acetyl-alpha-D-muramate + L-alanine + ATP = UDP-N-acetyl-alpha-D-muramoyl-L-alanine + ADP + phosphate + H(+) [RHEA:23372]
Member: UDP-N-acetylmuramoyl-L-alanyl-D-glutamate--2,6-diaminopimelate ligase (EC 6.3.2.13). Genes: murE (V518_1513, W9EBQ4)
  UDP-N-acetyl-alpha-D-muramoyl-L-alanyl-D-glutamate + meso-2,6-diaminopimelate + ATP = UDP-N-acetyl-alpha-D-muramoyl-L-alanyl-gamma-D-glutamyl-meso-2,6-diaminopimelate + ADP + phosphate + H(+) [RHEA:23676]
Member: peptidoglycan glycosyltransferase (EC 2.4.99.28). Genes: rodA (V518_2016, W9E7Z5), V518_1002 (W9EA55), rodA (V518_0961, W9ECH3), V518_0088 (W9EEU4)
  [GlcNAc-(1->4)-Mur2Ac(oyl-L-Ala-gamma-D-Glu-L-Lys-D-Ala-D-Ala)](n)-di-trans,octa-cis-undecaprenyl diphosphate + beta-D-GlcNAc-(1->4)-Mur2Ac(oyl-L-Ala-gamma-D-Glu-L-Lys-D-Ala-D-Ala)-di-trans,octa-cis-undecaprenyl diphosphate = [GlcNAc-(1->4)-Mur2Ac(oyl-L-Ala-gamma-D-Glu-L-Lys-D-Ala-D-Ala)](n+1)-di-trans,octa-cis-undecaprenyl diphosphate + di-trans,octa-cis-undecaprenyl diphosphate + H(+) [RHEA:23708]
Member: UDP-N-acetylmuramoyl-tripeptide--D-alanyl-D-alanine ligase (EC 6.3.2.10). Genes: murF (V518_1512, W9EFC6)
  D-alanyl-D-alanine + UDP-N-acetyl-alpha-D-muramoyl-L-alanyl-gamma-D-glutamyl-meso-2,6-diaminopimelate + ATP = UDP-N-acetyl-alpha-D-muramoyl-L-alanyl-gamma-D-glutamyl-meso-2,6-diaminopimeloyl-D-alanyl-D-alanine + ADP + phosphate + H(+) [RHEA:28374]
Member: phospho-N-acetylmuramoyl-pentapeptide-transferase (EC 2.7.8.13). Genes: mraY (V518_1511, W9E940)
  UDP-N-acetyl-alpha-D-muramoyl-L-alanyl-gamma-D-glutamyl-meso-2,6-diaminopimeloyl-D-alanyl-D-alanine + di-trans,octa-cis-undecaprenyl phosphate = di-trans,octa-cis-undecaprenyl diphospho-N-acetyl-alpha-D-muramoyl-L-alanyl-D-glutamyl-meso-2,6-diaminopimeloyl-D-alanyl-D-alanine + UMP [RHEA:28386]
Member: undecaprenyldiphospho-muramoylpentapeptide beta-N-acetylglucosaminyltransferase (EC 2.4.1.227). Genes: murG (V518_1508, W9EBQ0)
  di-trans,octa-cis-undecaprenyl diphospho-N-acetyl-alpha-D-muramoyl-L-alanyl-D-glutamyl-meso-2,6-diaminopimeloyl-D-alanyl-D-alanine + UDP-N-acetyl-alpha-D-glucosamine = di-trans,octa-cis-undecaprenyl diphospho-[N-acetyl-alpha-D-glucosaminyl-(1->4)]-N-acetyl-alpha-D-muramoyl-L-alanyl-D-glutamyl-meso-2,6-diaminopimeloyl-D-alanyl-D-alanine + UDP + H(+) [RHEA:31227]
Member: lipid II isoglutaminyl synthase (glutamine-hydrolyzing) (EC 6.3.5.13); glutaminase (EC 3.5.1.2). Genes: gatD (V518_0131, W9EFB1)
  beta-D-GlcNAc-(1->4)-Mur2Ac(oyl-L-Ala-gamma-D-Glu-L-Lys-D-Ala-D-Ala)-di-trans,octa-cis-undecaprenyl diphosphate + L-glutamine + ATP + H2O = beta-D-GlcNAc-(1->4)-Mur2Ac(oyl-L-Ala-D-isoglutaminyl-L-Lys-D-Ala-D-Ala)-di-trans,octa-cis-undecaprenyl diphosphate + L-glutamate + ADP + phosphate + H(+) [RHEA:57928]
  L-glutamine + H2O = L-glutamate + NH4(+) [RHEA:15889]
Member: lipid II isoglutaminyl synthase (glutamine-hydrolyzing) (EC 6.3.5.13). Genes: murT (V518_0130, W9EJ32)
  beta-D-GlcNAc-(1->4)-Mur2Ac(oyl-L-Ala-gamma-D-Glu-L-Lys-D-Ala-D-Ala)-di-trans,octa-cis-undecaprenyl diphosphate + L-glutamine + ATP + H2O = beta-D-GlcNAc-(1->4)-Mur2Ac(oyl-L-Ala-D-isoglutaminyl-L-Lys-D-Ala-D-Ala)-di-trans,octa-cis-undecaprenyl diphosphate + L-glutamate + ADP + phosphate + H(+) [RHEA:57928]
  beta-D-GlcNAc-(1->4)-Mur2Ac(oyl-L-Ala-gamma-D-Glu-L-Lys-D-Ala-D-Ala)-di-trans,octa-cis-undecaprenyl diphosphate + ATP = beta-D-GlcNAc-(1->4)-Mur2Ac(oyl-L-Ala-gamma-D-O-P-Glu-L-Lys-D-Ala-D-Ala)-di-trans,octa-cis-undecaprenyl diphosphate + ADP [RHEA:59488]
  beta-D-GlcNAc-(1->4)-Mur2Ac(oyl-L-Ala-gamma-D-O-P-Glu-L-Lys-D-Ala-D-Ala)-di-trans,octa-cis-undecaprenyl diphosphate + NH4(+) = beta-D-GlcNAc-(1->4)-Mur2Ac(oyl-L-Ala-D-isoglutaminyl-L-Lys-D-Ala-D-Ala)-di-trans,octa-cis-undecaprenyl diphosphate + phosphate + H(+) [RHEA:57932]
Other members. Genes: V518_1688 (W9E8H5), amj (V518_1592, W9E8V3), murJ (V518_2019, W9EA17), murJ (V518_1039, W9EC36), V518_0598 (W9EE40), V518_0613 (W9EE54), V518_0944 (W9EGR2)
